Tricarboxylic acid cycle in Burhinus bistriatus

Class: Carbohydrate metabolism. Proteins placed by automatic annotation (unreviewed entries).

Sub-pathway: isocitrate from oxaloacetate
Step 1 of 2: citrate synthase (unknown stereospecificity) (EC 2.3.3.16); citrate (Si)-synthase (EC 2.3.3.1). Genes: Cs (BURBIS_R09687, A0A7K4TC27)
  oxaloacetate + acetyl-CoA + H2O = citrate + CoA + H(+) [RHEA:16845]
Step 2 of 2: aconitate hydratase (EC 4.2.1.3). Genes: Aco2 (BURBIS_R04853, A0A7K4SMA0)
  citrate = D-threo-isocitrate [RHEA:10336]

Sub-pathway: succinate from succinyl-CoA (ligase route)
Step 1 of 1: succinate--CoA ligase (ADP-forming) (EC 6.2.1.5). Genes: Sucla2 (BURBIS_R11715, A0A7K4T979)
  succinate + ATP + CoA = succinyl-CoA + ADP + phosphate [RHEA:17661]
Step 1 of 1: succinate--CoA ligase (GDP-forming) (EC 6.2.1.4). Genes: Suclg2 (BURBIS_R06298, A0A7K4SZY0)
  GTP + succinate + CoA = succinyl-CoA + GDP + phosphate [RHEA:22120]

Sub-pathway: fumarate from succinate (eukaryal route)
Step 1 of 1: succinate dehydrogenase (EC 1.3.5.1). Genes: Sdhb (BURBIS_R08480, A0A7K4TB61)
  a quinone + succinate = fumarate + a quinol [RHEA:40523]
Step 1 of 1: succinate dehydrogenase (EC 1.3.5.1). Genes: Sdha (BURBIS_R09581, A0A7K4SP75)
  a quinone + succinate = fumarate + a quinol [RHEA:40523]
  (S)-malate + a quinone = enol-oxaloacetate + a quinol [RHEA:79831]
  (R)-malate + a quinone = enol-oxaloacetate + a quinol [RHEA:79827]
  a ubiquinone + succinate = a ubiquinol + fumarate [RHEA:13713]

Sub-pathway: (S)-malate from fumarate
Step 1 of 1: fumarate hydratase (EC 4.2.1.2). Genes: Fh (BURBIS_R09585, A0A7K4SPF7)
  (S)-malate = fumarate + H2O [RHEA:12460]
